EMBL GEMs Cetobacterium ceti ATCC 700028: Membrane Lipid Metabolism
Organism: Cetobacterium ceti ATCC 700028
11 reactions and 4 genes.
The model file names no subsystems; reactions are grouped by the subsystem or pathway that their identifiers have in BiGG, VMH, KEGG or MetaCyc, so a group may be only a fragment of its pathway.

1. Acetyl-CoA acyltransferase (hexadecanoyl-CoA), (r)
   3-Oxooctadecanoyl-CoA + Coenzyme A <-> Acetyl-CoA + Palmitoyl-CoA (n-C16:0CoA)  (cytosol)

2. Acetyl-CoA carboxylase, EC 6.4.1.2
   Acetyl-CoA + ATP + Bicarbonate -> ADP + H+ + Malonyl-CoA + Phosphate  (cytosol)

3. Malonyl-CoA-ACP transacylase, EC 2.3.1.86
   Acyl carrier protein + Malonyl-CoA <-> Coenzyme A + Malonyl-[acyl-carrier protein]  (cytosol)
   Genes: WP_078693227.1 and WP_078693228.1

4. Beta-ketoacyl-ACP synthase, EC 2.3.1.86
   Acetyl-ACP + H+ + Malonyl-[acyl-carrier protein] -> Acyl carrier protein + Acetoacetyl-ACP + CO2  (cytosol)
   Genes: WP_078693226.1 or WP_078693229.1

5. Acetyl-CoA ACP transacylase, EC 2.3.1.86
   Acyl carrier protein + Acetyl-CoA <-> Acetyl-ACP + Coenzyme A  (cytosol)
   Genes: WP_078693226.1 or WP_078693229.1 or (WP_078693227.1 and WP_078693229.1)

6. Beta-ketoacyl-ACP synthase (2), EC 2.3.1.180
   Acetyl-CoA + H+ + Malonyl-[acyl-carrier protein] -> Acetoacetyl-ACP + CO2 + Coenzyme A  (cytosol)
   Genes: WP_078693226.1 or WP_078693229.1

7. Malonyl-ACP decarboxylase, EC 4.1.1.87
   H+ + Malonyl-[acyl-carrier protein] -> Acetyl-ACP + CO2  (cytosol)
   Genes: WP_078693226.1 or WP_078693229.1

8. Acyl-CoA dehydrogenase (octadecanoyl-CoA)
   Flavin adenine dinucleotide oxidized + Stearoyl-CoA (n-C18:0CoA) <-> Flavin adenine dinucleotide reduced + Trans-Octadec-2-enoyl-CoA  (cytosol)

9. 3-cis-2-trans-enoyl-CoA isomerase, EC 5.3.3.8
   Octadecenoyl-CoA (n-C18:1CoA) <-> Trans-Octadec-2-enoyl-CoA  (cytosol)

10. 3-hydroxyacyl-CoA dehydratase (3-hydroxyoctadecanoyl-CoA), EC 4.2.1.134
   (S)-3-Hydroxyoctadecanoyl-CoA <-> H2O + Trans-Octadec-2-enoyl-CoA  (cytosol)

11. 3-hydroxyacyl-CoA dehydrogenase (3-oxooctadecanoyl-CoA), peroxisomal, EC 1.1.1.35
   3-Oxooctadecanoyl-CoA + H+ + Nicotinamide adenine dinucleotide - reduced <-> (S)-3-Hydroxyoctadecanoyl-CoA + Nicotinamide adenine dinucleotide  (cytosol)